Telomere Extension By Telomerase

Organism: Canis familiaris
Source: Reactome R-CFA-171319; GO: telomere maintenance via telomerase (GO:0007004)

Inferred computationally, by protein orthology, from the curated human pathway; names of forms and residue numbers follow that pathway's proteins.

References, PMID: 15189140, 14685173

Parent pathway: Extension of Telomeres

Steps, following the curated links (steps without a link are placed after those that make their inputs):

Step 1: CDK2:CCNA phosphorylates TERF2
Telomeric G-strand chromosome end:Shelterin + ATP -> ADP + Telomeric G-strand chromosome end:Shelterin (p-S365-TERF2)
Takes place in: nucleoplasm
Catalyst: CCNA:p-T160-CDK2, cyclin-dependent protein serine/threonine kinase activity (EC 2.7.11.22)
Where:
  Telomeric G-strand chromosome end:Shelterin = complex of Shelterin complex, polynucleotide
  Shelterin complex = complex of 2 TERF2IP, TERF1 homodimer, POT1, TINF2, ACD, TERF2 homodimer
  TERF1 homodimer = complex of 2 TERF1
  TERF2 homodimer = complex of 2 TERF2
  Telomeric G-strand chromosome end:Shelterin (p-S365-TERF2) = complex of Shelterin complex (p-S365-TERF2), polynucleotide
  Shelterin complex (p-S365-TERF2) = complex of p-S365-TERF2 homodimer, 2 TERF2IP, TERF1 homodimer, POT1, TINF2, ACD
  p-S365-TERF2 homodimer = complex of 2 phospho-TERF2
  phospho-TERF2: with O-phospho-L-serine at 365
  CCNA:p-T160-CDK2 = complex of CCNA, phospho-CDK2
  CCNA = any of CCNA1, CCNA2
  phospho-CDK2: with O-phospho-L-threonine at 160
References, PMID: 31723267
Leads to: step 2

Step 2: PP6-PPP6R3 dephosphorylates TERF2
H2O + Telomeric G-strand chromosome end:Shelterin (p-S365-TERF2) -> Pi + Telomeric G-strand chromosome end:Shelterin
Takes place in: nucleoplasm
Catalyst: PP6-PPP6R3, protein serine/threonine phosphatase activity (EC 3.1.3.16)
Where:
  PP6-PPP6R3 = complex of PPP6R3, Homologues of PPP6C, ANKRD28
  Homologues of PPP6C = any of PPP6C, A0A8I3PZN5
References, PMID: 31723267
Leads to: step 1, step 3

Step 3: Recruitment of Telomerase RNP to the Telomeric Chromosome End
RTEL1 + Telomeric G-strand chromosome end:Shelterin + Telomerase RNP -> Telomerase RNP:G-strand telomeric chromosome end
Takes place in: nucleoplasm
Activated by: PP6-PPP6R3
Inhibited by: CCNA:p-T160-CDK2
Where:
  Telomerase RNP = complex of TERT, 2 NOP10, Ghost homologue of Telomerase RNA Component (TERC), 2 DKC1, WRAP53, 2 Ghost homologue of GAR1, 2 NHP2
  Telomerase RNP:G-strand telomeric chromosome end = complex of RTEL1, Telomeric G-strand chromosome end:Shelterin, Telomerase RNP
References, PMID: 25271372, 16120835, 11017190, 23591994, 22579284, 16319170, 31723267, 25620558, 12169735, 20404094, 24009516, 11572773, 16339074, 23329068, 23103865, 15469829, 15189140, 11239396, 8413255, 25128433, 12589054, 1585795, 23959892, 15060173, 23453664
Leads to: step 4

Step 4: Alignment Of The RNA Template On The Telomeric Chromosome End
Telomerase RNP:G-strand telomeric chromosome end -> Telomerase RNP Bound and base-paired to the Telomeric Chromosome End
Takes place in: nucleoplasm
Where:
  Telomerase RNP Bound and base-paired to the Telomeric Chromosome End = complex of Shelterin complex, RTEL1, Telomerase RNP, polynucleotide
References, PMID: 16120835, 15189140, 8413255, 1896089, 1896088
Leads to: step 5

Step 5: Elongation Of The Telomeric Chromosome End
dGTP + TTP + Telomerase RNP Bound and base-paired to the Telomeric Chromosome End + dCTP + dATP -> Telomerase RNP:Telomeric Chromosome End with an Additional single Stranded Telomere repeat
Takes place in: nucleoplasm
Catalyst: Telomerase RNP Bound and base-paired to the Telomeric Chromosome End, telomerase activity (active unit: Telomerase RNP) (EC 2.7.7.49)
Where:
  TTP = dTTP(4-)
  Telomerase RNP:Telomeric Chromosome End with an Additional single Stranded Telomere repeat = complex of Shelterin complex, RTEL1, polynucleotide, Telomerase RNP
References, PMID: 8330740, 15189140, 15776019, 9548747, 14630939, 10825187, 9049315
Leads to: step 6

Step 6: Translocation Of Telomerase RNP And Alignment Of RNA Template (TERC) To Extended Single Stranded Telomeric Chromosome-End
Telomerase RNP:Telomeric Chromosome End with an Additional single Stranded Telomere repeat -> Telomerase RNP:Telomeric Chromosome End with an Additional single Stranded Telomere repeat
Takes place in: nucleoplasm
References, PMID: 15189140
Leads to: step 7

Step 7: Elongation of Extended Telomeric Chromosome End
dGTP + TTP + Telomerase RNP:Telomeric Chromosome End with an Additional single Stranded Telomere repeat + dCTP + dATP -> Telomerase Holoenzyme:Telomeric RNP End with Two Additional Single Stranded Telomere Repeats
Takes place in: nucleoplasm
Catalyst: Telomerase RNP:Telomeric Chromosome End with an Additional single Stranded Telomere repeat, telomerase activity (active unit: Telomerase RNP) (EC 2.7.7.49)
Where:
  Telomerase Holoenzyme:Telomeric RNP End with Two Additional Single Stranded Telomere Repeats = complex of Shelterin complex, RTEL1, Telomerase RNP, polynucleotide
References, PMID: 8330740, 15189140, 15776019, 9548747, 14630939, 10825187, 9049315
Leads on, in another pathway, to: Telomere C-strand synthesis initiation

Step 8: DKC1 binds SHQ1
SHQ1 + DKC1 -> DKC1:SHQ1
Takes place in: nucleoplasm
Where:
  DKC1:SHQ1 = complex of SHQ1, DKC1
References, PMID: 19734544, 19383767, 29178645

Participating genes (20): A0A8I3PZN5, ACD, ANKRD28, CCNA1, CCNA2, CDK2, DKC1, NHP2, NOP10, POT1, PPP6C, PPP6R3, RTEL1, SHQ1, TERF1, TERF2, TERF2IP, TERT, TINF2, WRAP53